Pyrimidine degradation in Candidatus Ochrobactrum gambitense

Genome GCA_023650615.1 (Alphaproteobacteria); 7 of 7 orthologous groups present.

- SsuD, Pyrimidine monooxygenase RutA (COG2141; EC 1.14.99.46): NBV76_03980 (URQ75943.1, 327 aa), NBV76_04880 (URQ76097.1, 348 aa), NBV76_09680 (URQ74794.1, 340 aa)
  (1) uracil + FMNH2 + NADH + O2 = (Z)-3-ureidoacrylate + FMN + NAD(+) + H2O + H(+). (2) thymine + FMNH2 + NADH + O2 = (Z)-2-methylureidoacrylate + FMN + NAD(+) + H2O + H(+)
- PncA, Ureidoacrylate amidohydrolase (COG1335; EC 3.5.1.110): NBV76_01750 (URQ75537.1, 209 aa), NBV76_05995 (URQ76306.1, 188 aa)
  (1) (Z)-3-ureidoacrylate + H2O + H(+) = (Z)-3-aminoacrylate + NH4(+) + CO2. (2) (Z)-2-methylureidoacrylate + H2O + H(+) = (Z)-2-methylaminoacrylate + NH4(+) + CO2
- RidA, Enamine deaminase RidA (COG0251; EC 3.5.99.10): NBV76_00495 (URQ75302.1, 114 aa), NBV76_04610 (URQ76053.1, 154 aa)
  (1) 2-iminobutanoate + H2O = 2-oxobutanoate + NH4(+). (2) 2-iminopropanoate + H2O = pyruvate + NH4(+)
- NfnB, Malonic semialdehyde reductase (COG0778; EC 1.1.1.298): NBV76_00300 (URQ75266.1, 207 aa), NBV76_04050 (URQ75956.1, 194 aa)
  3-hydroxypropanoate + NADP(+) = 3-oxopropanoate + NADPH + H(+)
- YdfG, 3-hydroxy acid dehydrogenase (COG4221; 1.1.1.298;EC 1.1.1.381): NBV76_01535 (URQ75497.1, 245 aa)
  3-hydroxypropanoate + NADP(+) = 3-oxopropanoate + NADPH + H(+); L-allo-threonine + NADP(+) = aminoacetone + CO2 + NADPH
- RutF, NADH-flavin reductase (COG1853; EC 1.5.1.42): NBV76_02530 (URQ75676.1, 173 aa), NBV76_04055 (URQ75957.1, 202 aa)
  FMNH2 + NAD(+) = FMN + NADH + 2 H(+)
- UraA, Xanthine/uracil permease (COG2233): NBV76_10535 (URQ74949.1, 497 aa)
